MapMan bin: RNA processing > mRNA sequestration > mRNA-binding regulatory factor (TZF)
Species: Setaria viridis
Database: MapMan bin assignment (PLAZA 5.0)
Identifier: 16.8.2
Parent bin: RNA processing > mRNA sequestration

Genes assigned to this bin (9):
LOC117848052, LOC117846831, LOC117858036, LOC117843171, LOC117848427, LOC117846295, LOC117844500, LOC117838655, LOC117850663
